MapMan bin: Protein modification > glycosylation > O-linked glycosylation
Species: Arabidopsis thaliana
Database: MapMan bin assignment (MapMan store resource 532)
Identifier: 18.1.2
Parent bin: Protein modification > glycosylation
Child terms with annotated genes: Protein modification > glycosylation > O-linked glycosylation > hydroxyproline O-linked glycosylation (10); Protein modification > glycosylation > O-linked glycosylation > serine/threonine O-linked glycosylation (4)

Protein modification > glycosylation > O-linked glycosylation > hydroxyproline O-linked glycosylation (10):
- AT1G27120 (Galactosyltransferase family protein)
- AT1G74800 (Galactosyltransferase family protein)
- AT2G25260 (Hyp O-arabinosyltransferase-like protein)
- AT2G25300 (Galactosyltransferase family protein)
- AT4G21060 (Galactosyltransferase family protein)
- AT4G32120 (Galactosyltransferase family protein)
- AT5G13500 (Hyp O-arabinosyltransferase-like protein)
- AT5G25265 (Hyp O-arabinosyltransferase-like protein)
- AT5G53340 (Galactosyltransferase family protein)
- AT5G62620 (Galactosyltransferase family protein)

Protein modification > glycosylation > O-linked glycosylation > serine/threonine O-linked glycosylation (4):
- AT3G05320 (O-fucosyltransferase family protein)
- SPY (Tetratricopeptide repeat (TPR)-like superfamily protein)
- SEC (Tetratricopeptide repeat (TPR)-like superfamily protein)
- AT3G01720 (peptidyl serine alpha-galactosyltransferase)
